Iron-sulfur cluster biosynthesis in Iodobacter ciconiae

Class: Cofactor biosynthesis. Proteins placed by automatic annotation (unreviewed entries).

Member: cysteine desulfurase (EC 2.8.1.7). Genes: iscS (EJO50_01465, A0A3S8ZNX2)
  (sulfur carrier)-H + L-cysteine = (sulfur carrier)-SH + L-alanine [RHEA:43892]
